Gene set: KEGG_AP-1_COMPLEX_SUBUNIT_GAMMA-1
Species: Populus trichocarpa
Database: PlantGSEA
Description: AP-1 complex subunit gamma-1

Genes (2):
Potri.016G104700, Potri.006G092800
